A KEGG organism pathway
Organism: Petaurus breviceps papuanus (sugar glider) (Eukaryotes > Animals > Mammals > other Metatheria)
Derived from the reference map by orthology, which does not show that the pathway is active here.

Interactions and regulation (reference wiring, genes placed by orthology):
- Key: -> activation, -| inhibition, => induced expression, =| repressed expression, --- binding, -+- dissociation, ..> indirect effect, -/- lost interaction, ... state change.
- FJX1 -| DCHS2/DCHS1
- DCHS2/DCHS1 --- FAT4
- CSNK1E -> FAT4 (phosphorylation)
- LIX1L -> FAT4
- LLGL2/LLGL1 -| PRKCI
- PRKCI -> RASSF2/RASSF4 (indirect effect)
- RASSF2/RASSF4 -| STK3
- STK3 -> LATS1/LATS2; MOB1B/MOB1A (phosphorylation)
- LATS1/LATS2 -| YAP1 (phosphorylation)
- 138164246 [ACTB_G1]/138167851 [ACTB_G1]/138168839 [ACTB_G1] -| LATS1/LATS2 (indirect effect)
- RERE --- FAT4
- FJX1 -> FAT4
- TP63 -> STK3
- MAPK8/MAPK9/MAPK10 -| LATS1/LATS2 (indirect effect)
- NF2/138162405 [NF2] --- WWC1
- NF2/138162405 [NF2] -> SAV1
- WWC1 -> SAV1
- the complex of YAP1 + TEAD1/TEAD4 => CCNE1/CCNE2; MYC; WWC1; FJX1; CRB2/CRB1; WNT1
- CRB2/CRB1 --- CRB2/CRB1
- WTIP/LIMD1/AJUBA -| SAV1; LATS1/LATS2
- LLGL2/LLGL1 -| YAP1 (indirect effect)
- the complex of TSHZ2/TSHZ3/TSHZ1 + YAP1 => MYC

Genes:
- WNT1 (138164686): wingless-type MMTV integration site family, member 1 [K03209]
- PPP2R1B (138155054): serine/threonine-protein phosphatase 2A regulatory subunit A [K03456]
- 138161883: serine/threonine-protein phosphatase 2A regulatory subunit A [K03456]
- PARD3 (138159999): partitioning defective protein 3 [K04237]
- PPP2R2A (138145323): serine/threonine-protein phosphatase 2A regulatory subunit B [K04354]
- PPP2R2C (138147565): serine/threonine-protein phosphatase 2A regulatory subunit B [K04354]
- PPP2R2D (138172112): serine/threonine-protein phosphatase 2A regulatory subunit B [K04354]
- PPP2R2B (138172792): serine/threonine-protein phosphatase 2A regulatory subunit B [K04354]
- MYC (138156088): Myc proto-oncogene protein [K04377]
- PPP2CA (138164221): serine/threonine-protein phosphatase 2A catalytic subunit [K04382; EC 3.1.3.16]
- PPP2CB (138174601): serine/threonine-protein phosphatase 2A catalytic subunit [K04382; EC 3.1.3.16]
- 138174801: serine/threonine-protein phosphatase 2A catalytic subunit [K04382; EC 3.1.3.16]
- STK3 (138155725): (RefSeq) serine\/threonine-protein kinase 3 isoform X1 [K04412]
- MAPK8 (138145585): (RefSeq) mitogen-activated protein kinase 8 isoform X1 [K04440; EC 2.7.11.24]
- MAPK9 (138153422): (RefSeq) mitogen-activated protein kinase 9 isoform X1 [K04440; EC 2.7.11.24]
- MAPK10 (138165197): (RefSeq) mitogen-activated protein kinase 10 isoform X1 [K04440; EC 2.7.11.24]
- SMAD1 (138175127): mothers against decapentaplegic homolog 1 [K04676]
- RERE (138154609): arginine-glutamic acid dipeptide repeats protein [K05628]
- 138164246: actin, cytoplasmic 2-like [K05692]
- 138167851: LOW QUALITY PROTEIN: actin, cytoplasmic 1-like [K05692]
- 138168839: actin, cytoplasmic 2-like [K05692]
- PRKCI (138157769): (RefSeq) protein kinase C iota type isoform X1 [K06069; EC 2.7.11.13]
- PALS1 (138157003): MAGUK p55 subfamily member 5 [K06091]
- PARD6B (138149415): partitioning defective protein 6 [K06093]
- PARD6A (138159411): partitioning defective protein 6 [K06093]
- PARD6G (138166534): partitioning defective protein 6 [K06093]
- LLGL2 (138152517): lethal(2) giant larvae protein [K06094]
- LLGL1 (138160925): lethal(2) giant larvae protein [K06094]
- MPDZ (138163209): multiple PDZ domain protein [K06095]
- CCNE1 (138157104): G1/S-specific cyclin-E1 [K06626]
- CCNE2 (138160099): G1/S-specific cyclin-E1 [K06626]
- YWHAE (138162488): 14-3-3 protein epsilon [K06630]
- MOB1B (138163900): MOB kinase activator 1 [K06685]
- MOB1A (138172968): MOB kinase activator 1 [K06685]
- LATS1 (138147296): (RefSeq) serine\/threonine-protein kinase LATS1 isoform X1 [K08791; EC 2.7.11.1]
- LATS2 (138155219): (RefSeq) serine\/threonine-protein kinase LATS2 [K08791; EC 2.7.11.1]
- CSNK1E (138156682): (RefSeq) casein kinase I isoform X1 [K08960; EC 2.7.11.1]
- TSHZ2 (138149427): teashirt [K09236]
- TSHZ3 (138157112): teashirt [K09236]
- TSHZ1 (138166510): teashirt [K09236]
- TEAD1 (138163754): transcriptional enhancer factor [K09448]
- TEAD4 (138171915): transcriptional enhancer factor [K09448]
- RASSF2 (138146804): Ras association domain-containing protein 2/4 [K09851]
- RASSF4 (138148549): Ras association domain-containing protein 2/4 [K09851]
- TP63 (138157654): tumor protein p63 [K10149]
- DLG1 (138157629): disks large protein 1 [K12076]
- SCRIB (138168022): protein scribble [K16175]
- YWHAQ (138143557): 14-3-3 protein beta/theta/zeta [K16197]
- YWHAB (138149026): 14-3-3 protein beta/theta/zeta [K16197]
- YWHAZ (138156082): 14-3-3 protein beta/theta/zeta [K16197]
- DCHS2 (138175176): protocadherin-16/23 [K16507]
- DCHS1 (138176922): protocadherin-16/23 [K16507]
- FAT4 (138174554): protocadherin Fat 4 [K16669]
- LIX1L (138162749): LIX1-like protein [K16673]
- FJX1 (138163835): four-jointed box protein 1 [K16674]
- ZDHHC14 (138147760): palmitoyltransferase ZDHHC14/18 [K16675; EC 2.3.1.225]
- ZDHHC18 (138154405): palmitoyltransferase ZDHHC14/18 [K16675; EC 2.3.1.225]
- LPP (138157660): lipoma-prefererred partner [K16676]
- CRB2 (138150475): protein crumbs [K16681]
- CRB1 (138151043): protein crumbs [K16681]
- WTIP (138157161): LIM domain-containing protein [K16682]
- LIMD1 (138161603): LIM domain-containing protein [K16682]
- AJUBA (138168883): LIM domain-containing protein [K16682]
- NF2 (138156336): merlin [K16684]
- 138162405: merlin [K16684]
- WWC1 (138172677): protein KIBRA [K16685]
- SAV1 (138164270): scaffold protein salvador [K16686]
- YAP1 (138154992): transcriptional coactivator YAP1 [K16687]
- DLG5 (138146432): discs large protein 5 [K24050]

This pathway is Hippo signaling pathway - fly - Petaurus breviceps papuanus (sugar glider).
KEGG pathway pbrv04391
Class: Environmental Information Processing > Signal transduction
